Organism: Cyclobacterium qasimii. Proteins placed by automatic annotation (unreviewed entries).

Sub-pathway: malonyl-CoA from acetyl-CoA
Step 1 of 1: biotin carboxylase (EC 6.3.4.14). Genes: accC (CQA01_39200, A0A512CGU2)
  N(6)-biotinyl-L-lysyl-[protein] + hydrogencarbonate + ATP = N(6)-carboxybiotinyl-L-lysyl-[protein] + ADP + phosphate + H(+) [RHEA:13501]
Step 1 of 1: acetyl-CoA carboxytransferase (EC 2.1.3.15). Genes: accA (CQA01_28810, A0A512CDT1), accD (CQA01_42390, A0A512CHN4)
  N(6)-carboxybiotinyl-L-lysyl-[protein] + acetyl-CoA = N(6)-biotinyl-L-lysyl-[protein] + malonyl-CoA [RHEA:54728]

Pathway: malonyl-CoA biosynthesis (lipid metabolism) in Cyclobacterium qasimii.
